A KEGG organism pathway
Organism: Corynebacterium glyciniphilum (Prokaryotes > Bacteria > Actinomycetota > Corynebacterium)
Derived from the reference map by orthology, which does not show that the pathway is active here.

Reactions
- Ammonia => L-Glutamine. ATP + L-Glutamate + Ammonia <=> ADP + Orthophosphate + L-Glutamine (R00253, EC 6.3.1.2). Catalysed by glutamine synthetase: glnA1 (CGLY_02655), glnA2 (CGLY_09945), glnA3 (CGLY_10055).
- L-Glutamate <=> Ammonia. L-Glutamate + NADP+ + H2O <=> 2-Oxoglutarate + Ammonia + NADPH + H+ (R00248, EC 1.4.1.13, 1.4.1.4). Catalysed by glutamate dehydrogenase (NADP+): gdh (CGLY_07265); glutamate synthase (NADPH) large chain: gltB (CGLY_15550); glutamate synthase (NADPH) small chain: gltD (CGLY_15545).
- L-Glutamine => L-Glutamate. 2 L-Glutamate + NADP+ <=> L-Glutamine + 2-Oxoglutarate + NADPH + H+ (R00114, EC 1.4.1.13). Catalysed by glutamate synthase (NADPH) large chain: gltB; glutamate synthase (NADPH) small chain: gltD.
- CO2 => HCO3-. HCO3- + H+ <=> CO2 + H2O (R10092, EC 4.2.1.1). Catalysed by carbonic anhydrase: CGLY_13500.
- 2-Nitropropane => Nitrite. Ethylnitronate + Oxygen + Reduced FMN <=> Acetaldehyde + Nitrite + FMN + H2O (R00025, EC 1.13.12.16). Catalysed by nitronate monooxygenase: CGLY_02190.

The pathway described above: Nitrogen metabolism - Corynebacterium glyciniphilum
KEGG pathway cgy00910
Class: Metabolism > Energy metabolism
